Organism: Bacteroides cellulosilyticus CL02T12C19. Proteins placed by automatic annotation (unreviewed entries).

Sub-pathway: L-leucine from 3-methyl-2-oxobutanoate
Step 1 of 4: 2-isopropylmalate synthase (EC 2.3.3.13). Genes: leuA (HMPREF1062_02611, I9FCU1)
  3-methyl-2-oxobutanoate + acetyl-CoA + H2O = (2S)-2-isopropylmalate + CoA + H(+) [RHEA:21524]
Step 2 of 4: 3-isopropylmalate dehydratase (EC 4.2.1.33). Genes: leuC (HMPREF1062_02612, I8VXB9), HMPREF1062_02613 (I9QN75)
  (2R,3S)-3-isopropylmalate = (2S)-2-isopropylmalate [RHEA:32287]
Step 3 of 4: 3-isopropylmalate dehydrogenase (EC 1.1.1.85). Genes: leuB (HMPREF1062_02615, I9QNX4)
  (2R,3S)-3-isopropylmalate + NAD(+) = 4-methyl-2-oxopentanoate + CO2 + NADH [RHEA:32271]
Step 4 of 4: branched-chain-amino-acid transaminase (EC 2.6.1.42). Genes: HMPREF1062_04749 (I9Q6R1)
  L-leucine + 2-oxoglutarate = 4-methyl-2-oxopentanoate + L-glutamate [RHEA:18321]
  L-valine + 2-oxoglutarate = 3-methyl-2-oxobutanoate + L-glutamate [RHEA:24813]
  L-isoleucine + 2-oxoglutarate = (S)-3-methyl-2-oxopentanoate + L-glutamate [RHEA:24801]

Pathway: L-leucine biosynthesis (amino-acid biosynthesis) in Bacteroides cellulosilyticus CL02T12C19.
